Terpenoid backbone biosynthesis - Desulfatibacillum aliphaticivorans
KEGG pathway dal00900
Organism: Desulfatibacillum aliphaticivorans (Prokaryotes > Bacteria > Thermodesulfobacteriota > Desulfatibacillum)
Projected from a reference pathway through KEGG orthologs, so not all of it need apply to this organism.
Class: Metabolism > Metabolism of terpenoids and polyketides

Terpenoids, also known as isoprenoids, are a large class of natural products consisting of isoprene (C5) units. There are two biosynthetic pathways, the mevalonate pathway and the non-mevalonate pathway or the MEP/DOXP pathway, for the terpenoid building blocks: isopentenyl diphosphate (IPP) and dimethylallyl diphosphate (DMAPP). The action of prenyltransferases then generates higher-order building blocks: geranyl diphosphate (GPP), farsenyl diphosphate (FPP), and geranylgeranyl diphosphate (GGPP), which are the precursors of monoterpenoids (C10), sesquiterpenoids (C15), and diterpenoids (C20), respectively. Condensation of these building blocks gives rise to the precursors of sterols (C30) and carotenoids (C40). The MEP/DOXP pathway is absent in higher animals and fungi, but in green plants the MEP/DOXP and mevalonate pathways co-exist in separate cellular compartments. The MEP/DOXP pathway, operating in the plastids, is responsible for the formation of essential oil monoterpenes and linalyl acetate, some sesquiterpenes, diterpenes, and carotenoids and phytol. The mevalonate pathway, operating in the cytosol, gives rise to triterpenes, sterols, and most sesquiterpenes.

C5 isoprenoid biosynthesis, non-mevalonate pathway (module M00096, partly present)
1. D-Glyceraldehyde 3-phosphate + Pyruvate <=> 1-Deoxy-D-xylulose 5-phosphate. Pyruvate + D-Glyceraldehyde 3-phosphate <=> 1-Deoxy-D-xylulose 5-phosphate + CO2 (R05636, EC 2.2.1.7). Catalysed by 1-deoxy-D-xylulose-5-phosphate synthase: Dalk_0836.
2. 1-Deoxy-D-xylulose 5-phosphate => 2-C-Methyl-D-erythritol 4-phosphate. 2-C-Methyl-D-erythritol 4-phosphate + NADP+ <=> 1-Deoxy-D-xylulose 5-phosphate + NADPH + H+ (R05688, EC 1.1.1.267). Catalysed by 1-deoxy-D-xylulose-5-phosphate reductoisomerase: Dalk_3159.
3. 2-C-Methyl-D-erythritol 4-phosphate => 4-(Cytidine 5'-diphospho)-2-C-methyl-D-erythritol. 2-C-Methyl-D-erythritol 4-phosphate + CTP <=> 4-(Cytidine 5'-diphospho)-2-C-methyl-D-erythritol + Diphosphate (R05633, EC 2.7.7.60). Catalysed by 2-C-methyl-D-erythritol 4-phosphate cytidylyltransferase: Dalk_4391.
4. 4-(Cytidine 5'-diphospho)-2-C-methyl-D-erythritol => 2-Phospho-4-(cytidine 5'-diphospho)-2-C-methyl-D-erythritol. 4-(Cytidine 5'-diphospho)-2-C-methyl-D-erythritol + ATP <=> 2-Phospho-4-(cytidine 5'-diphospho)-2-C-methyl-D-erythritol + ADP (R05634, EC 2.7.1.148). Catalysed by 4-diphosphocytidyl-2-C-methyl-D-erythritol kinase: Dalk_3377.
5. 2-Phospho-4-(cytidine 5'-diphospho)-2-C-methyl-D-erythritol => 2-C-Methyl-D-erythritol 2,4-cyclodiphosphate. 2-Phospho-4-(cytidine 5'-diphospho)-2-C-methyl-D-erythritol <=> 2-C-Methyl-D-erythritol 2,4-cyclodiphosphate + CMP (R05637, EC 4.6.1.12). Catalysed by 2-C-methyl-D-erythritol 2,4-cyclodiphosphate synthase: Dalk_0768.
6. 2-C-Methyl-D-erythritol 2,4-cyclodiphosphate => 1-Hydroxy-2-methyl-2-butenyl 4-diphosphate. 2-C-Methyl-D-erythritol 2,4-cyclodiphosphate + 2 Reduced ferredoxin <=> 1-Hydroxy-2-methyl-2-butenyl 4-diphosphate + H2O + 2 Oxidized ferredoxin (R08689, EC 1.17.7.1). Catalysed by (E)-4-hydroxy-3-methylbut-2-enyl-diphosphate synthase: Dalk_5105. Alternatively: 1-Hydroxy-2-methyl-2-butenyl 4-diphosphate + H2O + Oxidized flavodoxin <=> 2-C-Methyl-D-erythritol 2,4-cyclodiphosphate + Reduced flavodoxin (R10859, EC 1.17.7.3). Catalysed by (E)-4-hydroxy-3-methylbut-2-enyl-diphosphate synthase: Dalk_5105.
7. 1-Hydroxy-2-methyl-2-butenyl 4-diphosphate => Isopentenyl diphosphate. Reaction R05884. No gene is listed for this step.
8. Isopentenyl diphosphate <=> Dimethylallyl diphosphate. Reaction R01123. No gene is listed for this step.

C10-C20 isoprenoid biosynthesis, bacteria (module M00364, partly present)
1. Dimethylallyl diphosphate + Isopentenyl diphosphate => Geranyl diphosphate. Dimethylallyl diphosphate + Isopentenyl diphosphate <=> Diphosphate + Geranyl diphosphate (R01658, EC 2.5.1.1). Catalysed by geranylgeranyl diphosphate synthase, type II: Dalk_0837.
2. Geranyl diphosphate + Isopentenyl diphosphate => trans,trans-Farnesyl diphosphate. Geranyl diphosphate + Isopentenyl diphosphate <=> Diphosphate + trans,trans-Farnesyl diphosphate (R02003, EC 2.5.1.10). Catalysed by geranylgeranyl diphosphate synthase, type II: Dalk_0837.
3. trans,trans-Farnesyl diphosphate + Isopentenyl diphosphate => Geranylgeranyl diphosphate. trans,trans-Farnesyl diphosphate + Isopentenyl diphosphate <=> Diphosphate + Geranylgeranyl diphosphate (R02061, EC 2.5.1.29). Catalysed by geranylgeranyl diphosphate synthase, type II: Dalk_0837.

Further reactions
* Acetyl-CoA <=> Acetoacetyl-CoA. 2 Acetyl-CoA <=> CoA + Acetoacetyl-CoA (R00238, EC 2.3.1.9). Catalysed by acetyl-CoA C-acetyltransferase: Dalk_0056, Dalk_0104, Dalk_0492, Dalk_2638, Dalk_3190, Dalk_3344, Dalk_3345, Dalk_3619, Dalk_3863, Dalk_3910, Dalk_4045, Dalk_4047, Dalk_4048, Dalk_4943.
* Acetoacetyl-CoA + Acetyl-CoA => (S)-3-Hydroxy-3-methylglutaryl-CoA. (S)-3-Hydroxy-3-methylglutaryl-CoA + CoA <=> Acetyl-CoA + H2O + Acetoacetyl-CoA (R01978, EC 2.3.3.10). Catalysed by hydroxymethylglutaryl-CoA synthase: Dalk_3911.
* trans,trans-Farnesyl diphosphate => di-trans,poly-cis-Undecaprenyl diphosphate. trans,trans-Farnesyl diphosphate + 8 Isopentenyl diphosphate <=> di-trans,poly-cis-Undecaprenyl diphosphate + 8 Diphosphate (R06447, EC 2.5.1.31). Catalysed by undecaprenyl diphosphate synthase: Dalk_3161.
* trans,trans-Farnesyl diphosphate => all-trans-Octaprenyl diphosphate. trans,trans-Farnesyl diphosphate + 5 Isopentenyl diphosphate <=> all-trans-Octaprenyl diphosphate + 5 Diphosphate (R09248, EC 2.5.1.90). Catalysed by octaprenyl-diphosphate synthase: Dalk_3236.
* S-Farnesyl protein => Protein C-terminal S-farnesyl-L-cysteine. S-Farnesyl protein + H2O <=> Protein C-terminal S-farnesyl-L-cysteine + Peptide (R09845, EC 3.4.24.84). Catalysed by STE24 endopeptidase: Dalk_2009.

Compounds on the reference map, across all species
Pyruvate; Acetyl-CoA; D-Glyceraldehyde 3-phosphate; Isopentenyl diphosphate; Dimethylallyl diphosphate; Acetoacetyl-CoA; Geranyl diphosphate; Geranylgeranyl diphosphate; (S)-3-Hydroxy-3-methylglutaryl-CoA; (R)-Mevalonate; trans,trans-Farnesyl diphosphate; (R)-5-Phosphomevalonate; (2E,6E)-Farnesol; (R)-5-Diphosphomevalonate; all-trans-Hexaprenyl diphosphate; cis-1,4-Polyisoprene; 2-trans,6-trans-Farnesal; all-trans-Nonaprenyl diphosphate; all-trans-Octaprenyl diphosphate; all-trans-Heptaprenyl diphosphate; Protein C-terminal S-farnesyl-L-cysteine; di-trans,poly-cis-Undecaprenyl diphosphate; Protein C-terminal S-farnesyl-L-cysteine methyl ester; Phytyl diphosphate; ditrans,polycis-Polyprenyl diphosphate; Polyprenol; 2-C-Methyl-D-erythritol 4-phosphate; 4-(Cytidine 5'-diphospho)-2-C-methyl-D-erythritol; 2-Phospho-4-(cytidine 5'-diphospho)-2-C-methyl-D-erythritol; 1-Deoxy-D-xylulose 5-phosphate; 2-C-Methyl-D-erythritol 2,4-cyclodiphosphate; 1-Hydroxy-2-methyl-2-butenyl 4-diphosphate; Isoprene; 2-cis,6-trans-Farnesyl diphosphate; all-trans-Decaprenyl diphosphate; trans,octacis-Decaprenyl diphosphate; Farnesylcysteine; 2-cis,6-cis-Farnesyl diphosphate; tritrans,heptacis-Undecaprenyl diphosphate; trans,polycis-Polyprenyl diphosphate; S-Farnesyl protein; trans,trans-Farnesyl phosphate; Isopentenyl phosphate; (R)-Mevalonate 3-phosphate; (R)-Mevalonate 3,5-bisphosphate; trans-Anhydromevalonate 5-phosphate

Related pathways
* Glycolysis / Gluconeogenesis; Ubiquinone and other terpenoid-quinone biosynthesis; Cysteine and methionine metabolism; Carotenoid biosynthesis; Sesquiterpenoid and triterpenoid biosynthesis
